Organism: Tepidimonas taiwanensis. Proteins placed by automatic annotation (unreviewed entries).

Member: acyl phosphate:glycerol-3-phosphate acyltransferase (EC 2.3.1.275). Genes: plsY (Ttaiw_00280, A0A554XD00)
  an acyl phosphate + sn-glycerol 3-phosphate = a 1-acyl-sn-glycero-3-phosphate + phosphate [RHEA:34075]
Member: phosphate acyltransferase (EC 2.3.1.274). Genes: plsX (Ttaiw_00231, A0A554XEE9)
  a fatty acyl-[ACP] + phosphate = an acyl phosphate + holo-[ACP] [RHEA:42292]

Pathway: phospholipid metabolism (lipid metabolism) in Tepidimonas taiwanensis.
